# Pole2
Organism: Mus musculus (translated from human by orthology)
Evidence: text mining, prediction, high-throughput screens or automatic expansion of pathway diagrams; not curated as such by hand
Identifier: O54956
Protein name: DNA polymerase epsilon subunit 2

Text-mined or predicted regulation:
- Transcription factors without a cited paper, each regulates transcription of Pole2: Cebpa, Ctcf, Ets1, Foxp1, Hnf4a, Spi1, Tfap2c [PAZAR, DoRothEA confidence D]; E2f2 [ARACNe-GTEx, RegNetwork, TRED, DoRothEA confidence D]; Foxa1 [JASPAR, PAZAR, DoRothEA confidence C]; Gata3 [HOCOMOCO, PAZAR, DoRothEA confidence C]